Lipoprotein biosynthesis (N-acyl transfer) in Litorilituus lipolyticus

Class: Protein modification. Proteins placed by automatic annotation (unreviewed entries).

Member: apolipoprotein N-acyltransferase (EC 2.3.1.269). Genes: lnt (EPA86_16355, A0A502KLM8)
  N-terminal S-1,2-diacyl-sn-glyceryl-L-cysteinyl-[lipoprotein] + a glycerophospholipid = N-acyl-S-1,2-diacyl-sn-glyceryl-L-cysteinyl-[lipoprotein] + a 2-acyl-sn-glycero-3-phospholipid + H(+) [RHEA:48228]
